KBase model GCF_000016665.1: beta-Alanine metabolism
Organism: Roseiflexus sp. RS-1
4 reactions and 6 genes.
The model file names no subsystems; reactions are grouped by the subsystem or pathway that their identifiers have in BiGG, VMH, KEGG or MetaCyc, so a group may be only a fragment of its pathway.

1. 3-Hydroxypropionyl-CoA hydro-lyase, EC 4.2.1.116, 4.2.1.17
   3-Hydroxypropanoyl-CoA ⇌ H2O + Acrylyl-CoA  (cytosol)
   Genes: ROSERS_RS21970
   KEGG R03045

2. L-aspartate 1-carboxy-lyase (beta-alanine-forming), EC 4.1.1.11, 4.1.1.15
   L-Aspartate + H+ → CO2 + beta-Alanine  (cytosol)
   KEGG R00489

3. 3-aminopropanal:NAD+ oxidoreductase, EC 1.2.1.-, 1.2.1.19, 1.2.1.3
   NADH + 2 H+ + beta-Alanine ⇌ H2O + NAD + 3-Aminopropanal  (cytosol)
   Genes: ROSERS_RS01370 and ROSERS_RS21625 and ROSERS_RS04300 and ROSERS_RS18000
   KEGG R00904

4. (R)-Pantoate:beta-alanine ligase (AMP-forming), EC 6.3.2.1
   ATP + beta-Alanine + Pantoate → PPi + AMP + 2 H+ + PAN  (cytosol)
   Genes: ROSERS_RS03835
   KEGG R02473

Genes: ROSERS_RS21970, ROSERS_RS01370, ROSERS_RS21625, ROSERS_RS04300, ROSERS_RS18000, ROSERS_RS03835